Selenocompound metabolism - Iamia majanohamensis
KEGG pathway ima00450
Organism: Iamia majanohamensis (Prokaryotes > Bacteria > Actinomycetota > Iamia)
Genes are placed on KEGG's reference pathway by orthology. The organism may not use every step.
Class: Metabolism > Metabolism of other amino acids

Reactions:
  L-Selenocysteine => L-Alanine + Hydrogen selenide. L-Selenocysteine + Reduced acceptor <=> Hydrogen selenide + L-Alanine + Acceptor (R03599, EC 4.4.1.16). Catalysed by cysteine desulfurase / selenocysteine lyase: PO878_14925.
  Selenate => Adenylyl selenate. ATP + Selenate <=> Diphosphate + Adenylyl selenate (R04929, EC 2.7.7.4). Catalysed by sulfate adenylyltransferase subunit 1: PO878_13355; sulfate adenylyltransferase subunit 2: cysD (PO878_13360).
  Se-Methyl-L-selenocysteine => Methaneselenol. Se-Methyl-L-selenocysteine + H2O <=> Pyruvate + Ammonia + Methaneselenol (R09366, EC 4.4.1.1). Catalysed by cystathionine gamma-lyase: PO878_14800.
  L-Selenocysteine => L-Selenocystathionine. O-Phosphorylhomoserine + L-Selenocysteine <=> L-Selenocystathionine + Orthophosphate (R04944, EC 2.5.1.48). Catalysed by cystathionine gamma-synthase: PO878_13545.
  Selenohomocysteine => L-Selenomethionine. Selenohomocysteine + 5-Methyltetrahydropteroyltri-L-glutamate <=> L-Selenomethionine + Tetrahydropteroyltri-L-glutamate (R09365, EC 2.1.1.13). Catalysed by 5-methyltetrahydrofolate--homocysteine methyltransferase: metH (PO878_07470).
  L-Selenomethionine => Methaneselenol. L-Selenomethionine + H2O <=> Methaneselenol + Ammonia + 2-Oxobutanoate (R04770, EC 4.4.1.1). Catalysed by cystathionine gamma-lyase: PO878_14800.
  L-Selenomethionine => Selenomethionyl-tRNA(Met). ATP + L-Selenomethionine + tRNA(Met) <=> AMP + Diphosphate + Selenomethionyl-tRNA(Met) (R04773, EC 6.1.1.10). Catalysed by methionyl-tRNA synthetase: metG (PO878_13700).
  L-Selenocysteine => L-Selenocystathionine. O-Succinyl-L-homoserine + L-Selenocysteine <=> L-Selenocystathionine + Succinate (R04946, EC 2.5.1.48). Catalysed by cystathionine gamma-synthase: PO878_13545.
  Selenite => Hydrogen selenide. Hydrogen selenide + 3 NADP+ + 3 H2O <=> Selenite + 3 NADPH + 5 H+ (R03596, EC 1.8.1.9). Catalysed by thioredoxin reductase (NADPH): trxB (PO878_21655).
  Methylselenic acid => Methaneselenol. 2 NADPH + 2 H+ + Methylselenic acid <=> 2 NADP+ + 2 H2O + Methaneselenol (R09372, EC 1.8.1.9). Catalysed by thioredoxin reductase (NADPH): trxB.
